MapMan bin: Protein biosynthesis > organelle machinery > mitochondrial ribosome > large ribosomal subunit proteome > component mtRPL14
Species: Fragaria vesca
Database: MapMan bin assignment (PLAZA 5.0)
Identifier: 17.7.1.1.13
Parent bin: Protein biosynthesis > organelle machinery > mitochondrial ribosome > large ribosomal subunit proteome

Genes assigned to this bin (1):
- FvH4_2g09650
